Organism: Candidatus Nitrospira inopinata. Proteins placed by automatic annotation (unreviewed entries).

Sub-pathway: 2-oxobutanoate from pyruvate
Step 1 of 3: (R)-citramalate synthase (EC 2.3.3.21). Genes: NITINOP_1137 (A0A0S4KS17)
  pyruvate + acetyl-CoA + H2O = (3R)-citramalate + CoA + H(+) [RHEA:19045]

Sub-pathway: L-isoleucine from 2-oxobutanoate
Step 1 of 4: acetolactate synthase (EC 2.2.1.6). Genes: ilvI (NITINOP_0105, A0A0S4KP35), ilvH (NITINOP_0104, A0A0S4KPH1)
  2 pyruvate + H(+) = (2S)-2-acetolactate + CO2 [RHEA:25249]
Step 2 of 4: ketol-acid reductoisomerase (NADP(+)) (EC 1.1.1.86); ketol-acid reductoisomerase [NAD(P)(+)] (EC 1.1.1.383). Genes: ilvC (NITINOP_0103, A0A0S4KL46)
  (2R)-2,3-dihydroxy-3-methylbutanoate + NADP(+) = (2S)-2-acetolactate + NADPH + H(+) [RHEA:22068]
  (2R,3R)-2,3-dihydroxy-3-methylpentanoate + NADP(+) = (S)-2-ethyl-2-hydroxy-3-oxobutanoate + NADPH + H(+) [RHEA:13493]
Step 3 of 4: dihydroxy-acid dehydratase (EC 4.2.1.9). Genes: ilvD (NITINOP_2654, A0A0S4KWP5)
  (2R,3R)-2,3-dihydroxy-3-methylpentanoate = (S)-3-methyl-2-oxopentanoate + H2O [RHEA:27694]
  (2R)-2,3-dihydroxy-3-methylbutanoate = 3-methyl-2-oxobutanoate + H2O [RHEA:24809]
Step 4 of 4: branched-chain-amino-acid transaminase (EC 2.6.1.42). Genes: ilvE (NITINOP_3162, A0A0S4KZS2)
  L-isoleucine + 2-oxoglutarate = (S)-3-methyl-2-oxopentanoate + L-glutamate [RHEA:24801]
  L-leucine + 2-oxoglutarate = 4-methyl-2-oxopentanoate + L-glutamate [RHEA:18321]
  L-valine + 2-oxoglutarate = 3-methyl-2-oxobutanoate + L-glutamate [RHEA:24813]

Pathway: L-isoleucine biosynthesis (amino-acid biosynthesis) in Candidatus Nitrospira inopinata.
